gene04187-v1.0-hybrid targets
Fragaria vesca, PlantRegMap

Method: promoter motif matches that lie in conserved elements or pass the FunTFBS conservation filter

Targets with a functional binding site (FunTFBS) (23):
gene01904-v1.0-hybrid, gene02434-v1.0-hybrid, gene02535-v1.0-hybrid, gene03159-v1.0-hybrid, gene04420-v1.0-hybrid, gene04441-v1.0-hybrid, gene06556-v1.0-hybrid, gene08682-v1.0-hybrid, gene09103-v1.0-hybrid, gene09854-v1.0-hybrid, gene11226-v1.0-hybrid, gene12464-v1.0-hybrid, gene12629-v1.0-hybrid, gene12630-v1.0-hybrid, gene13203-v1.0-hybrid, gene13240-v1.0-hybrid, gene13241-v1.0-hybrid, gene18355-v1.0-hybrid, gene20339-v1.0-hybrid, gene24279-v1.0-hybrid, gene30881-v1.0-hybrid, gene32547-v1.0-hybrid, gene33835-v1.0-hybrid

Targets with a motif in a conserved element (145):
gene02140-v1.0-hybrid, gene14162-v1.0-hybrid, gene19157-v1.0-hybrid, gene32073-v1.0-hybrid, gene30875-v1.0-hybrid, gene19625-v1.0-hybrid, gene11158-v1.0-hybrid, gene17764-v1.0-hybrid, gene19602-v1.0-hybrid, gene22662-v1.0-hybrid, gene02504-v1.0-hybrid, gene16502-v1.0-hybrid, gene15490-v1.0-hybrid, gene24680-v1.0-hybrid, gene15484-v1.0-hybrid, gene16605-v1.0-hybrid, gene28151-v1.0-hybrid, gene21596-v1.0-hybrid, gene01282-v1.0-hybrid, gene10056-v1.0-hybrid, gene11128-v1.0-hybrid, gene28930-v1.0-hybrid, gene02245-v1.0-hybrid, gene32233-v1.0-hybrid, gene28253-v1.0-hybrid,
gene02040-v1.0-hybrid, gene21155-v1.0-hybrid, gene32690-v1.0-hybrid, gene06581-v1.0-hybrid, gene07363-v1.0-hybrid, gene25796-v1.0-hybrid, gene07059-v1.0-hybrid, gene25797-v1.0-hybrid, gene10508-v1.0-hybrid, gene19915-v1.0-hybrid, gene02041-v1.0-hybrid, gene15617-v1.0-hybrid, gene10174-v1.0-hybrid, gene01470-v1.0-hybrid, gene25785-v1.0-hybrid, gene25997-v1.0-hybrid, gene07349-v1.0-hybrid, gene25998-v1.0-hybrid, gene31013-v1.0-hybrid, gene31371-v1.0-hybrid, gene29586-v1.0-hybrid, gene27871-v1.0-hybrid, gene28916-v1.0-hybrid, gene01928-v1.0-hybrid, gene01283-v1.0-hybrid,
gene12953-v1.0-hybrid, gene01929-v1.0-hybrid, gene03723-v1.0-hybrid, gene17812-v1.0-hybrid, gene31571-v1.0-hybrid, gene07930-v1.0-hybrid, gene00985-v1.0-hybrid, gene19975-v1.0-hybrid, gene20816-v1.0-hybrid, gene06171-v1.0-hybrid, gene27623-v1.0-hybrid, gene30539-v1.0-hybrid, gene26198-v1.0-hybrid, gene08293-v1.0-hybrid, gene14330-v1.0-hybrid, gene06165-v1.0-hybrid, gene14558-v1.0-hybrid, gene08732-v1.0-hybrid, gene11385-v1.0-hybrid, gene03726-v1.0-hybrid, gene11157-v1.0-hybrid, gene20990-v1.0-hybrid, gene17648-v1.0-hybrid, gene26164-v1.0-hybrid, gene17499-v1.0-hybrid,
gene02033-v1.0-hybrid, gene11669-v1.0-hybrid, gene28917-v1.0-hybrid, gene15616-v1.0-hybrid, gene14240-v1.0-hybrid, gene11393-v1.0-hybrid, gene00119-v1.0-hybrid, gene16320-v1.0-hybrid, gene30204-v1.0-hybrid, gene27624-v1.0-hybrid, gene00135-v1.0-hybrid, gene15236-v1.0-hybrid, gene11395-v1.0-hybrid, gene20916-v1.0-hybrid, gene13025-v1.0-hybrid, gene18253-v1.0-hybrid, gene12454-v1.0-hybrid, gene09076-v1.0-hybrid, gene03069-v1.0-hybrid, gene14239-v1.0-hybrid, gene26193-v1.0-hybrid, gene10292-v1.0-hybrid, gene25786-v1.0-hybrid, gene22661-v1.0-hybrid, gene03508-v1.0-hybrid,
gene00984-v1.0-hybrid, gene10679-v1.0-hybrid, gene03646-v1.0-hybrid, gene23775-v1.0-hybrid, gene07574-v1.0-hybrid, gene21939-v1.0-hybrid, gene22522-v1.0-hybrid, gene13180-v1.0-hybrid, gene09578-v1.0-hybrid, gene18388-v1.0-hybrid, gene15428-v1.0-hybrid, gene25221-v1.0-hybrid, gene19158-v1.0-hybrid, gene24888-v1.0-hybrid, gene06442-v1.0-hybrid, gene14022-v1.0-hybrid, gene32500-v1.0-hybrid, gene19490-v1.0-hybrid, gene01653-v1.0-hybrid, gene13581-v1.0-hybrid, gene12682-v1.0-hybrid, gene15536-v1.0-hybrid, gene31570-v1.0-hybrid, gene12858-v1.0-hybrid, gene31372-v1.0-hybrid,
gene29776-v1.0-hybrid, gene05915-v1.0-hybrid, gene01569-v1.0-hybrid, gene34160-v1.0-hybrid, gene05157-v1.0-hybrid, gene20118-v1.0-hybrid, gene06063-v1.0-hybrid, gene03507-v1.0-hybrid, gene00623-v1.0-hybrid, gene25633-v1.0-hybrid, gene03878-v1.0-hybrid, gene07941-v1.0-hybrid, gene16947-v1.0-hybrid, gene10038-v1.0-hybrid, gene23456-v1.0-hybrid, gene02378-v1.0-hybrid, gene16377-v1.0-hybrid, gene07931-v1.0-hybrid, gene21048-v1.0-hybrid, gene12587-v1.0-hybrid
